A KEGG organism pathway
Organism: Amycolatopsis acidiphila (Prokaryotes > Bacteria > Actinomycetota > Amycolatopsis)
Derived from the reference map by orthology, which does not show that the pathway is active here.

Reaction sequence 1 (genes listed for only part of it)
1) Sulfur-carrier protein => Adenylyl-[sulfur-carrier protein]. Reaction R07459. No gene is listed for this step.
2) Adenylyl-[sulfur-carrier protein] => Thiocarboxy-[sulfur-carrier protein]. Reaction R07461. No gene is listed for this step.
3) New starting compound: Glycine => Iminoglycine. Glycine + Oxygen <=> Iminoglycine + Hydrogen peroxide (R07463, EC 1.4.3.19). Catalysed by glycine oxidase: thiO (LWP59_35880).
4) 1-Deoxy-D-xylulose 5-phosphate + Iminoglycine + Thiocarboxy-[sulfur-carrier protein] => 2-[(2R,5Z)-2-Carboxy-4-methylthiazol-5(2H)-ylidene]ethyl phosphate. 1-Deoxy-D-xylulose 5-phosphate + Iminoglycine + Thiocarboxy-[sulfur-carrier protein] <=> 2-[(2R,5Z)-2-Carboxy-4-methylthiazol-5(2H)-ylidene]ethyl phosphate + Sulfur-carrier protein + 2 H2O (R10247, EC 2.8.1.10). Catalysed by thiazole synthase: LWP59_35870.
5) 2-[(2R,5Z)-2-Carboxy-4-methylthiazol-5(2H)-ylidene]ethyl phosphate => 2-(2-Carboxy-4-methylthiazol-5-yl)ethyl phosphate. Reaction R09977. No gene is listed for this step.
6) New starting compound: Aminoimidazole ribotide => 4-Amino-2-methyl-5-(phosphooxymethyl)pyrimidine. Aminoimidazole ribotide + S-Adenosyl-L-methionine <=> 4-Amino-2-methyl-5-(phosphooxymethyl)pyrimidine + 5'-Deoxyadenosine + L-Methionine + Formate + CO (R03472, EC 4.1.99.17). Catalysed by phosphomethylpyrimidine synthase: thiC (LWP59_35850).
7) 4-Amino-2-methyl-5-(phosphooxymethyl)pyrimidine => 4-Amino-5-hydroxymethyl-2-methylpyrimidine diphosphate. ATP + 4-Amino-2-methyl-5-(phosphooxymethyl)pyrimidine <=> ADP + 4-Amino-5-hydroxymethyl-2-methylpyrimidine diphosphate (R04509, EC 2.7.4.7). Catalysed by hydroxymethylpyrimidine/phosphomethylpyrimidine kinase: thiD (LWP59_35855), thiD (LWP59_35860).
8) 4-Amino-5-hydroxymethyl-2-methylpyrimidine diphosphate + 2-(2-Carboxy-4-methylthiazol-5-yl)ethyl phosphate => Thiamin monophosphate. 4-Amino-5-hydroxymethyl-2-methylpyrimidine diphosphate + 2-(2-Carboxy-4-methylthiazol-5-yl)ethyl phosphate <=> Thiamin monophosphate + Diphosphate + CO2 (R10712, EC 2.5.1.3). Catalysed by thiamine-phosphate pyrophosphorylase: thiE (LWP59_35885).
9) Thiamin monophosphate => Thiamin diphosphate. ATP + Thiamin monophosphate <=> ADP + Thiamin diphosphate (R00617, EC 2.7.4.16). Catalysed by thiamine-monophosphate kinase: LWP59_07795.

Reaction sequence 2 (genes listed for only part of it)
1) 5-(2-Hydroxyethyl)-4-methylthiazole => 4-Methyl-5-(2-phosphooxyethyl)thiazole. Reaction R04448. No gene is listed for this step.
2) New starting compound: 4-Amino-5-hydroxymethyl-2-methylpyrimidine => 4-Amino-2-methyl-5-(phosphooxymethyl)pyrimidine. ATP + 4-Amino-5-hydroxymethyl-2-methylpyrimidine <=> ADP + 4-Amino-2-methyl-5-(phosphooxymethyl)pyrimidine (R03471, EC 2.7.1.49). Catalysed by hydroxymethylpyrimidine/phosphomethylpyrimidine kinase: thiD.
3) 4-Amino-2-methyl-5-(phosphooxymethyl)pyrimidine => 4-Amino-5-hydroxymethyl-2-methylpyrimidine diphosphate. Reaction R04509 (thiD), as in step 7 of reaction sequence 1.
4) 4-Amino-5-hydroxymethyl-2-methylpyrimidine diphosphate + 4-Methyl-5-(2-phosphooxyethyl)thiazole => Thiamin monophosphate. 4-Amino-5-hydroxymethyl-2-methylpyrimidine diphosphate + 4-Methyl-5-(2-phosphooxyethyl)thiazole <=> Diphosphate + Thiamin monophosphate (R03223, EC 2.5.1.3). Catalysed by thiamine-phosphate pyrophosphorylase: thiE.

Further reactions
  Thiamin monophosphate => Thiamine. Thiamin monophosphate + H2O <=> Thiamine + Orthophosphate (R02135, EC 3.1.3.100). Catalysed by ribosome biogenesis GTPase / thiamine phosphate phosphatase: rsgA (LWP59_33180).
  Thiamin diphosphate => Thiamin monophosphate. Thiamin diphosphate + H2O <=> Thiamin monophosphate + Orthophosphate (R00615, EC 3.6.1.-). Catalysed by ribosome biogenesis GTPase / thiamine phosphate phosphatase: rsgA.
  Thiamin diphosphate => Thiamin triphosphate. Thiamin diphosphate + ADP <=> Thiamin triphosphate + AMP (R11319, EC 2.7.4.3). Catalysed by adenylate kinase: LWP59_03205.
  D-Glyceraldehyde 3-phosphate + Pyruvate => 1-Deoxy-D-xylulose 5-phosphate. Pyruvate + D-Glyceraldehyde 3-phosphate <=> 1-Deoxy-D-xylulose 5-phosphate + CO2 (R05636, EC 2.2.1.7). Catalysed by 1-deoxy-D-xylulose-5-phosphate synthase: dxs (LWP59_28790).
  [Enzyme]-cysteine + L-Cysteine => [Enzyme]-S-sulfanylcysteine. [Enzyme]-cysteine + L-Cysteine <=> [Enzyme]-S-sulfanylcysteine + L-Alanine (R07460, EC 2.8.1.7). Catalysed by cysteine desulfurase: LWP59_07205, LWP59_22635.

The pathway described above: Thiamine metabolism - Amycolatopsis acidiphila
KEGG pathway aacd00730
Class: Metabolism > Metabolism of cofactors and vitamins
